Organism: Noviherbaspirillum denitrificans. Proteins placed by automatic annotation (unreviewed entries).

Sub-pathway: L-glutamate 5-semialdehyde from L-glutamate
Step 1 of 2: glutamate 5-kinase (EC 2.7.2.11). Genes: proB (AYR66_26495, A0A254TPF6)
  L-glutamate + ATP = L-glutamyl 5-phosphate + ADP [RHEA:14877]
Step 2 of 2: glutamate-5-semialdehyde dehydrogenase (EC 1.2.1.41). Genes: proA (AYR66_12025, A0A254TBU1)
  L-glutamate 5-semialdehyde + phosphate + NADP(+) = L-glutamyl 5-phosphate + NADPH + H(+) [RHEA:19541]

Sub-pathway: L-proline from L-glutamate 5-semialdehyde
Step 1 of 1: pyrroline-5-carboxylate reductase (EC 1.5.1.2). Genes: proC (AYR66_12760, A0A254TDJ4)
  L-proline + NAD(+) = (S)-1-pyrroline-5-carboxylate + NADH + 2 H(+) [RHEA:14105]
  L-proline + NADP(+) = (S)-1-pyrroline-5-carboxylate + NADPH + 2 H(+) [RHEA:14109]

Pathway: L-proline biosynthesis (amino-acid biosynthesis) in Noviherbaspirillum denitrificans.
